Spermidine biosynthesis in Sphingobacterium detergens

Class: Amine and polyamine biosynthesis. Proteins placed by automatic annotation (unreviewed entries).

Sub-pathway: spermidine from putrescine
Step 1 of 1: spermidine synthase (EC 2.5.1.16). Genes: speE (DFQ12_3955, A0A420AQQ5)
  S-adenosyl 3-(methylsulfanyl)propylamine + putrescine = S-methyl-5'-thioadenosine + spermidine + H(+) [RHEA:12721]
